EMBL GEMs Altererythrobacter namhicola JCM 16345: Glycolysis / Gluconeogenesis
Organism: Altererythrobacter namhicola JCM 16345
17 reactions and 19 genes.
The model file names no subsystems; reactions are grouped by the subsystem or pathway that their identifiers have in BiGG, VMH, KEGG or MetaCyc, so a group may be only a fragment of its pathway.

1. Alcohol dehydrogenase (ethanol, NADP) (ALCD2y), EC 1.1.1.1, 1.1.1.184, 1.1.1.2
   Ethanol + NADP+ <=> Acetaldehyde + H+ + NADPH  (cytosol)
   Genes: WP_067788574.1

2. Enolase (ENO), EC 4.2.1.11
   D-Glycerate 2-phosphate <=> H2O + Phosphoenolpyruvate  (cytosol)
   Genes: WP_067787590.1

3. Pyruvate kinase (PYK), EC 2.7.1.40
   ADP + H+ + Phosphoenolpyruvate => ATP + Pyruvate  (cytosol)
   Genes: WP_067784773.1 or WP_067788161.1

4. Glucose 6 phosphate isomerase (G6PI3), EC 5.3.1.9
   Beta D glucose 6 phosphate <=> D-Fructose 6-phosphate  (cytosol)
   Genes: WP_067788114.1

5. Phosphofructokinase (PFK), EC 2.7.1.11
   ATP + D-Fructose 6-phosphate => ADP + D-Fructose 1,6-bisphosphate + H+  (cytosol)
   Genes: WP_067784876.1

6. Fructose-bisphosphate aldolase (FBA), EC 4.1.2.13
   D-Fructose 1,6-bisphosphate <=> Dihydroxyacetone phosphate + Glyceraldehyde 3-phosphate  (cytosol)
   Genes: WP_067787426.1

7. Triose-phosphate isomerase (TPI), EC 5.3.1.1
   Dihydroxyacetone phosphate <=> Glyceraldehyde 3-phosphate  (cytosol)
   Genes: WP_067787843.1

8. Glyceraldehyde-3-phosphate dehydrogenase (GAPD), EC 1.2.1.59
   Glyceraldehyde 3-phosphate + NAD+ + Phosphate <=> 3-Phospho-D-glyceroyl phosphate + H+ + NADH  (cytosol)
   Genes: WP_067787419.1

9. Phosphoglycerate kinase (PGK), EC 2.7.2.3
   3-Phospho-D-glycerate + ATP <=> 3-Phospho-D-glyceroyl phosphate + ADP  (cytosol)
   Genes: WP_067787421.1

10. Fructose-bisphosphatase (FBP), EC 3.1.3.11
   D-Fructose 1,6-bisphosphate + H2O => D-Fructose 6-phosphate + Phosphate  (cytosol)
   Genes: WP_067785093.1 or WP_067785229.1

11. Glucose-6-phosphate isomerase (PGI), EC 5.3.1.9
   D-Glucose 6-phosphate <=> D-Fructose 6-phosphate  (cytosol)
   Genes: WP_067788114.1

12. Hexokinase (D-glucose:ATP) (HEX1), EC 2.7.1.2
   ATP + D-Glucose => ADP + D-Glucose 6-phosphate + H+  (cytosol)
   Genes: WP_067789277.1

13. PEPCK re (PEPCK_re), EC 4.1.1.32
   GTP + Oxaloacetate => CO2 + GDP + Phosphoenolpyruvate  (cytosol)
   Genes: WP_067786742.1

14. Phosphoglycerate mutase (PGM), EC 5.4.2.12
   D-Glycerate 2-phosphate <=> 3-Phospho-D-glycerate  (cytosol)
   Genes: WP_067784571.1 or WP_067785205.1 or WP_067786463.1

15. Glycogen phosphorylase (GLCP)
   Glycogen + Phosphate => D-Glucose 1-phosphate  (cytosol)

16. Glucose-1-phosphate adenylyltransferase (GLGC), EC 2.7.7.27
   ATP + D-Glucose 1-phosphate + H+ => ADPglucose + Diphosphate  (cytosol)
   Genes: WP_067785727.1

17. Glycogen synthase (ADPGlc) (GLCS1), EC 2.4.1.21
   ADPglucose => ADP + Glycogen + H+  (cytosol)
   Genes: WP_067788384.1

Genes: WP_067788574.1, WP_067787590.1, WP_067787426.1, WP_067785093.1, WP_067785229.1, WP_067788114.1, WP_067787419.1, WP_067788384.1, WP_067785727.1, WP_067789277.1, WP_067786742.1, WP_067784876.1, WP_067787421.1, WP_067784571.1, WP_067785205.1, WP_067786463.1, WP_067784773.1, WP_067788161.1, WP_067787843.1